L-methionine biosynthesis via de novo pathway in Borborobacter arsenicus

Class: Amino-acid biosynthesis. Proteins placed by automatic annotation (unreviewed entries).

Sub-pathway: L-homocysteine from O-succinyl-L-homoserine
Step 1 of 1. Genes: metZ (EET67_04550, A0A432V9S7)
  O-succinyl-L-homoserine + hydrogen sulfide = L-homocysteine + succinate [RHEA:27826]

Sub-pathway: L-homoserine from L-aspartate
Step 1 of 3: aspartate kinase (EC 2.7.2.4). Genes: EET67_11980 (A0A432V6G8)
  L-aspartate + ATP = 4-phospho-L-aspartate + ADP [RHEA:23776]
Step 2 of 3: aspartate-semialdehyde dehydrogenase (EC 1.2.1.11). Genes: asd (EET67_19055, A0A432V244)
  L-aspartate 4-semialdehyde + phosphate + NADP(+) = 4-phospho-L-aspartate + NADPH + H(+) [RHEA:24284]

Sub-pathway: O-acetyl-L-homoserine from L-homoserine
Step 1 of 1: homoserine O-acetyltransferase (EC 2.3.1.31). Genes: metAA (EET67_11590, A0A432V6B6)
  L-homoserine + acetyl-CoA = O-acetyl-L-homoserine + CoA [RHEA:13701]

Not placed at a step:
Other members. Genes: EET67_00690 (A0A432VBF0)
